Organism: Zostera marina
Source: MapMan bin assignment (PLAZA 5.0)

Genes assigned to this bin (8):
Zosma02g18530, Zosma03g14690, Zosma04g19150, Zosma05g11710, Zosma05g11730, Zosma05g15200, Zosma05g23050, Zosma06g16710

MapMan bin: Solute transport > channels > CorA family > metal cation transporter (MRS/MGT)
Identifier: 24.3.3.1
Parent bin: Solute transport > channels > CorA family
